Pyruvate metabolism - Marilutibacter maris
KEGG pathway lmb00620
Organism: Marilutibacter maris (Prokaryotes > Bacteria > other Gammaproteobacteria > Marilutibacter)
Derived from the reference map by orthology, which does not show that the pathway is active here.
Class: Metabolism > Carbohydrate metabolism

## Pyruvate oxidation, pyruvate => acetyl-CoA (module M00307, complete in this genome)
1) Pyruvate + Thiamin diphosphate => 2-(alpha-Hydroxyethyl)thiamine diphosphate. Pyruvate + Thiamin diphosphate <=> 2-(alpha-Hydroxyethyl)thiamine diphosphate + CO2 (R00014, EC 1.2.4.1). Catalysed by pyruvate dehydrogenase E1 component: C9I47_2962.
2) 2-(alpha-Hydroxyethyl)thiamine diphosphate + Enzyme N6-(lipoyl)lysine <=> [Dihydrolipoyllysine-residue acetyltransferase] S-acetyldihydrolipoyllysine + Thiamin diphosphate (R03270, EC 1.2.4.1). Catalysed by pyruvate dehydrogenase E1 component: C9I47_2962.
3) [Dihydrolipoyllysine-residue acetyltransferase] S-acetyldihydrolipoyllysine <=> Acetyl-CoA + Enzyme N6-(dihydrolipoyl)lysine. Acetyl-CoA + Enzyme N6-(dihydrolipoyl)lysine <=> CoA + [Dihydrolipoyllysine-residue acetyltransferase] S-acetyldihydrolipoyllysine (R02569, EC 2.3.1.12). Catalysed by pyruvate dehydrogenase E2 component (dihydrolipoyllysine-residue acetyltransferase): C9I47_2890.
* Alternative to steps 1-3: Pyruvate => Acetyl-CoA. Pyruvate + CoA + NAD+ <=> Acetyl-CoA + CO2 + NADH + H+ (R00209, EC 1.2.1.104). Catalysed by pyruvate dehydrogenase E1 component: C9I47_2962; dihydrolipoyl dehydrogenase: C9I47_1462, C9I47_2887; pyruvate dehydrogenase E2 component (dihydrolipoyllysine-residue acetyltransferase): C9I47_2890.
4) Enzyme N6-(dihydrolipoyl)lysine <=> Enzyme N6-(lipoyl)lysine. Enzyme N6-(dihydrolipoyl)lysine + NAD+ <=> Enzyme N6-(lipoyl)lysine + NADH + H+ (R07618, EC 1.8.1.4). Catalysed by dihydrolipoyl dehydrogenase: C9I47_1462, C9I47_2887.

## CAM (Crassulacean acid metabolism), dark (module M00168, complete in this genome)
1) Phosphoenolpyruvate + CO2 => Oxaloacetate. Orthophosphate + Oxaloacetate <=> H2O + Phosphoenolpyruvate + CO2 (R00345, EC 4.1.1.31). Catalysed by phosphoenolpyruvate carboxylase: C9I47_3004.
2) Oxaloacetate <=> (S)-Malate. (S)-Malate + NAD+ <=> Oxaloacetate + NADH + H+ (R00342, EC 1.1.1.37). Catalysed by malate dehydrogenase: C9I47_2301.

## Further reactions
* (S)-Malate <=> Pyruvate + CO2. (S)-Malate + NADP+ <=> Pyruvate + CO2 + NADPH + H+ (R00216, EC 1.1.1.40). Catalysed by malate dehydrogenase (oxaloacetate-decarboxylating)(NADP+): C9I47_2968.
* Pyruvate <=> Phosphoenolpyruvate. ATP + Pyruvate + H2O <=> AMP + Phosphoenolpyruvate + Orthophosphate (R00199, EC 2.7.9.2). Catalysed by pyruvate, water dikinase: C9I47_1601.
* Phosphoenolpyruvate => Pyruvate. ATP + Pyruvate <=> ADP + Phosphoenolpyruvate (R00200, EC 2.7.1.40). Catalysed by pyruvate kinase: C9I47_2653.
* Acetyl phosphate => Acetate. Acetyl phosphate + H2O <=> Acetate + Orthophosphate (R00317, EC 3.6.1.7). Catalysed by acylphosphatase: C9I47_2379.
* Acetate <=> Acetyl adenylate. ATP + Acetate <=> Diphosphate + Acetyl adenylate (R00316, EC 6.2.1.1). Catalysed by acetyl-CoA synthetase: C9I47_0209.
* Acetyl adenylate <=> Acetyl-CoA. Acetyl adenylate + CoA <=> AMP + Acetyl-CoA (R00236, EC 6.2.1.1). Catalysed by acetyl-CoA synthetase: C9I47_0209.
* Acetyl-CoA => Acetoacetyl-CoA. 2 Acetyl-CoA <=> CoA + Acetoacetyl-CoA (R00238, EC 2.3.1.9). Catalysed by acetyl-CoA C-acetyltransferase: C9I47_1880, C9I47_0162.
* Acetyl-CoA => (S)-Malate. (S)-Malate + CoA <=> Acetyl-CoA + H2O + Glyoxylate (R00472, EC 2.3.3.9). Catalysed by malate synthase: C9I47_3099.
* Acetyl-CoA => Malonyl-CoA. ATP + Acetyl-CoA + HCO3- <=> ADP + Orthophosphate + Malonyl-CoA (R00742, EC 6.4.1.2). Catalysed by acetyl-CoA carboxylase, biotin carboxylase subunit: C9I47_2815; acetyl-CoA carboxylase carboxyl transferase subunit alpha: C9I47_1098; acetyl-CoA carboxylase carboxyl transferase subunit beta: C9I47_1341; acetyl-CoA carboxylase biotin carboxyl carrier protein: C9I47_2814.
* Acetyl-CoA => alpha-Isopropylmalate. alpha-Isopropylmalate + CoA <=> Acetyl-CoA + 3-Methyl-2-oxobutanoic acid + H2O (R01213, EC 2.3.3.13). Catalysed by 2-isopropylmalate synthase: C9I47_2784.
* Phosphoenolpyruvate => Pyruvate. Nucleoside triphosphate + Pyruvate <=> NDP + Phosphoenolpyruvate (R02320, EC 2.7.1.40). Catalysed by pyruvate kinase: C9I47_2653.
* Oxaloacetate <=> Phosphoenolpyruvate. GTP + Oxaloacetate <=> GDP + Phosphoenolpyruvate + CO2 (R00431, EC 4.1.1.32). Catalysed by phosphoenolpyruvate carboxykinase (GTP): C9I47_2583.
* Oxaloacetate <=> Phosphoenolpyruvate. ITP + Oxaloacetate <=> IDP + Phosphoenolpyruvate + CO2 (R00726, EC 4.1.1.32). Catalysed by phosphoenolpyruvate carboxykinase (GTP): C9I47_2583.
* (S)-Malate <=> Fumarate. (S)-Malate <=> Fumarate + H2O (R01082, EC 4.2.1.2). Catalysed by fumarate hydratase, class I: C9I47_1746; fumarate hydratase, class II: C9I47_1469.
* Ethanol <=> Acetaldehyde. Ethanol + NADP+ <=> Acetaldehyde + NADPH + H+ (R00746, EC 1.1.1.2). Catalysed by alcohol dehydrogenase (NADP+): C9I47_2894.
* Ethanol <=> Acetaldehyde. Ethanol + NAD+ <=> Acetaldehyde + NADH + H+ (R00754, EC 1.1.1.1). Catalysed by S-(hydroxymethyl)glutathione dehydrogenase / alcohol dehydrogenase: C9I47_3000.
* (R)-S-Lactoylglutathione => (R)-Lactate. (R)-S-Lactoylglutathione + H2O <=> Glutathione + (R)-Lactate (R01736, EC 3.1.2.6). Catalysed by hydroxyacylglutathione hydrolase: C9I47_1234.
* (R)-S-Lactoylglutathione <=> Methylglyoxal. (R)-S-Lactoylglutathione <=> Glutathione + Methylglyoxal (R02530, EC 4.4.1.5). Catalysed by lactoylglutathione lyase: C9I47_2754.

## Compounds on the reference map, across all species
Pyruvate; Acetyl-CoA; Acetate; Oxaloacetate; Succinate; Formate; Thiamin diphosphate; Phosphoenolpyruvate; Malonyl-CoA; Acetaldehyde; Fumarate; (S)-Malate; (S)-Lactate; Acetyl phosphate; (R)-Lactate; Acetoacetyl-CoA; (S)-Lactaldehyde; Ethanol; Methylglyoxal; (R)-Lactaldehyde; (R)-2-Hydroxybutane-1,2,4-tricarboxylate; (R)-2-Ethylmalate; alpha-Isopropylmalate; Acetylenedicarboxylate; (R)-S-Lactoylglutathione; 2-Hydroxyethylenedicarboxylate; 2-(alpha-Hydroxyethyl)thiamine diphosphate; Acetyl adenylate; 2-Propylmalate; Enzyme N6-(lipoyl)lysine; Enzyme N6-(dihydrolipoyl)lysine; [Dihydrolipoyllysine-residue acetyltransferase] S-acetyldihydrolipoyllysine

## Modules complete in this genome
* CAM (Crassulacean acid metabolism), dark (M00168)
* Pyruvate oxidation, pyruvate => acetyl-CoA (M00307)

## Related pathways
* Glycolysis / Gluconeogenesis; Citrate cycle (TCA cycle); Fatty acid biosynthesis; Alanine, aspartate and glutamate metabolism; Glycine, serine and threonine metabolism; Valine, leucine and isoleucine biosynthesis; Lysine biosynthesis; Glyoxylate and dicarboxylate metabolism; Propanoate metabolism; Butanoate metabolism; Nicotinate and nicotinamide metabolism
